XMP biosynthesis via de novo pathway in Pedobacter paludis

Class: Purine metabolism. Proteins placed by automatic annotation (unreviewed entries).

Sub-pathway: XMP from IMP
Step 1 of 1: IMP dehydrogenase (EC 1.1.1.205). Genes: guaB (DF947_19100, A0A317EUE9)
  IMP + NAD(+) + H2O = XMP + NADH + H(+) [RHEA:11708]
